7,8-dihydroneopterin triphosphate biosynthesis in Natronosporangium hydrolyticum

Class: Cofactor biosynthesis. Proteins placed by automatic annotation (unreviewed entries).

Sub-pathway: 7,8-dihydroneopterin triphosphate from GTP
Step 1 of 1: GTP cyclohydrolase I (EC 3.5.4.16). Genes: folE (JQS43_24135, A0A895YQI3)
  GTP + H2O = 7,8-dihydroneopterin 3'-triphosphate + formate + H(+) [RHEA:17473]
